Organism: Subdoligranulum variabile DSM 15176, genome GCF_025152575.1 (Clostridia); 3 of 6 orthologous groups of one pathway present.

- PpsA, Phosphoenolpyruvate synthase/pyruvate phosphate dikinase (COG0574; EC 2.7.9.1;EC 2.7.9.2): NQ490_RS01970 (WP_007047144.1, 891 aa)
- PckA, Phosphoenolpyruvate carboxykinase, ATP-dependent (COG1866; EC 4.1.1.49): NQ490_RS05825 (WP_007048385.1, 534 aa)
- FbpC, Fructose-1,6-bisphosphatase (COG3855; EC 3.1.3.11): NQ490_RS06450 (WP_007048620.1, 656 aa)
Not found in this genome: PckG (COG1274), Fbp (COG0158), SuhB (COG0483)

Pathway or system: Gluconeogenesis.
